# Methionine Biosynthesis (SMP0394592)

Organism: Lautropia mirabilis ATCC 51599
Category: Metabolite Pathway / Metabolic
Propagated by homology from SMP0000834

## Summary
This pathway shows the biosynthesis of methionine, which is an energy-costly process. Lysine biosynthesis produces L-Aspartate-semialdehyde, which later on is catalyzed to L-homoserine by bifunctional aspartokinase (also named homoserine dehydrogenase) 1 and 2. Homoserine is then activated by O-succinylation to form O-succinyl-L-homoserine via homoserine O-succinyltransferase (metA). Combining with L-cysteine, O-succinyl-L-homoserine form L-cystathionine and succinic acid by cystathionine gamma-synthase (metB). Cleavage of L-cystathionine by cystathionine beta-lyase (metC) or Protein MalY(as ) generates two small molecules: homocysteine and 2-aminoprop-2-enoate. Methionine synthase(MetH) or 5-methyltetrahydropteroyltriglutamate--homocysteine methyltransferase(MetE) will catalyzehomocysteine to form the final product: methionine. In E.coli, MetH can only function with existence of cobalamin (Vitamin B12), which can be available in the guy; without cobalamin, MetE will not be repressed so that it will catalyze the methionine. Methionine can be transported out of cell (into periplasmic space) by leucine efflux transporter.

## Reactions among these elements
1. Homocysteine +  N5-methyl--tetrahydropteroyl tri-L-glutamate => L-Methionine + Tetrahydropteroyltri-L-glutamate; catalyst: methionine synthase

## Proteins
O-succinylhomoserine sulfhydrylase; Cystathionine beta-lyase; Aspartokinase; Methionine synthase

## Genes in the diagram
HMPREF0551_1379, HMPREF0551_0905, metZ, metC, HMPREF0551_0551, metH, dusB, HMPREF0551_2301

## Compounds and other labels in the diagram
2-aminoprop-2-enoate; Coenzyme A; Homocysteine; Hydrogen Ion; L-Aspartate-semialdehyde; L-Cystathionine; L-Cysteine; L-Homoserine; L-Methionine;  N5-methyl--tetrahydropteroyl tri-L-glutamate; NADP; NADPH; O-succinyl-L-homoserine; Protein; S-Methylmethionine; Succinic acid; Succinyl-CoA; Tetrahydropteroyltri-L-glutamate